# Bacterial secretion system - Echinicola strongylocentroti
KEGG pathway est03070
Organism: Echinicola strongylocentroti (Prokaryotes > Bacteria > Bacteroidota > Echinicola)
Genes are placed on KEGG's reference pathway by orthology. The organism may not use every step.
Class: Environmental Information Processing > Membrane transport

Gram-negative bacteria secrete a wide range of proteins whose functions include biogenesis of organelles, such as pilli and flagella, nutrient acquisition, virulence, and efflux of drugs and other toxins. Six distinct secretion systems have been shown to mediate protein export through the inner and outer membranes of Gram-negative bacteria. These pathways are highly conserved throughout the Gram-negative bacterial species. In Gram-positive bacteria, secreted proteins are commonly translocated across the single membrane by the Sec pathway or the two-arginine (Tat) pathway.

## Genes
- DN752_02035: TolC family protein [K12340]
- DN752_05760: TolC family protein [K12340]
- DN752_06215: hypothetical protein [K12340]
- DN752_09755: TolC family protein [K12340]
- DN752_13695: TolC family protein [K12340]
- DN752_20510: TolC family protein [K12340]
- DN752_12005: protein translocase subunit SecDF [K12257]
- secE (DN752_07880): preprotein translocase subunit SecE [K03073]
- secG (DN752_17480): preprotein translocase subunit SecG [K03075]
- DN752_07715: preprotein translocase subunit SecY [K03076]
- yajC (DN752_14775): preprotein translocase subunit YajC [K03210]
- DN752_17610: membrane protein insertase YidC [K03217]
- DN752_13330: preprotein translocase subunit SecA [K03070; EC 7.4.2.8]
- DN752_09210: signal recognition particle-docking protein FtsY [K03110]
- DN752_02525: signal recognition particle protein [K03106; EC 3.6.5.4]
- DN752_04070: twin-arginine translocase TatA/TatE family subunit [K03116]
- tatC (DN752_11970): twin-arginine translocase subunit TatC [K03118]
